NAD(+) biosynthesis in Maritimibacter alkaliphilus HTCC2654

Class: Cofactor biosynthesis. Proteins placed by automatic annotation (unreviewed entries).

Sub-pathway: iminoaspartate from L-aspartate (oxidase route)
Step 1 of 1: L-aspartate oxidase (EC 1.4.3.16). Genes: RB2654_17166 (A3VBT8)
  L-aspartate + O2 = iminosuccinate + H2O2 [RHEA:25876]

Sub-pathway: nicotinate D-ribonucleotide from nicotinate
Step 1 of 1: nicotinate phosphoribosyltransferase (EC 6.3.4.21). Genes: pncB (RB2654_11874, A3VM05)
  5-phospho-alpha-D-ribose 1-diphosphate + nicotinate + ATP + H2O = nicotinate beta-D-ribonucleotide + ADP + phosphate + diphosphate [RHEA:36163]

Sub-pathway: quinolinate from iminoaspartate
Step 1 of 1: quinolinate synthase (EC 2.5.1.72). Genes: nadA (RB2654_17161, A3VBT7)
  iminosuccinate + dihydroxyacetone phosphate = quinolinate + phosphate + 2 H2O + H(+) [RHEA:25888]

Sub-pathway: nicotinate D-ribonucleotide from quinolinate
Step 1 of 1: nicotinate-nucleotide diphosphorylase (carboxylating) (EC 2.4.2.19). Genes: RB2654_17171 (A3VBT9), RB2654_00435 (A3VIW3)
  nicotinate beta-D-ribonucleotide + CO2 + diphosphate = quinolinate + 5-phospho-alpha-D-ribose 1-diphosphate + 2 H(+) [RHEA:12733]

Sub-pathway: deamido-NAD(+) from nicotinate D-ribonucleotide
Step 1 of 1: nicotinate-nucleotide adenylyltransferase (EC 2.7.7.18). Genes: nadD (RB2654_06077, A3VMG4)
  nicotinate beta-D-ribonucleotide + ATP + H(+) = deamido-NAD(+) + diphosphate [RHEA:22860]

Sub-pathway: NAD(+) from deamido-NAD(+) (L-Gln route)
Step 1 of 1: NAD(+) synthase (glutamine-hydrolyzing) (EC 6.3.5.1). Genes: nadE (RB2654_18443, A3V9J9)
  deamido-NAD(+) + L-glutamine + ATP + H2O = L-glutamate + AMP + diphosphate + NAD(+) + H(+) [RHEA:24384]
